eNOS activation

Organism: Canis familiaris
Source: Reactome R-CFA-203615; GO: nitric oxide metabolic process (GO:0046209)

Inferred computationally, by protein orthology, from the curated human pathway; names of forms and residue numbers follow that pathway's proteins.

Part of: Metabolism of nitric oxide: NOS3 activation and regulation

Evidence (PubMed): 16722822, 10551886, 12482742, 11208594

Steps (the source gives no order):

(1) CYGB dioxygenates NO
CYGB(Fe2+) dimer + O2 + NO → CYBG(Fe3+) dimer + NO3-
Takes place in: cytosol
Catalyst: CYGB(Fe2+) dimer, nitric oxide dioxygenase activity, heme protein as donor (active unit: CYGB)
Activated by: AscH- | CYB5B [endoplasmic reticulum membrane]
Where:
  CYGB(Fe2+) dimer = complex of 2 CYGB:ferroheme
  CYGB:ferroheme = complex of ferroheme, CYGB
  ferroheme = ferroheme b(2-)
  NO = nitric oxide
  CYBG(Fe3+) dimer = complex of 2 CYGB:ferriheme
  CYGB:ferriheme = complex of ferriheme, CYGB
  ferriheme = ferriheme b(1-)
  NO3- = nitrate
  AscH- = L-ascorbate
Evidence (PubMed): 14530264, 19147491, 23710929, 18446211, 11893755, 28671819, 15598505, 20511233
Follows, from another pathway: CYGB binds O2 (in Intracellular oxygen transport)

(2) Salvage - Sepiapterin is reduced to q-BH2
H+ + sepiapterin + NADPH → q-BH2 + NADP+
Takes place in: cytosol
Catalyst: p-SPR dimer, sepiapterin reductase (NADP+) activity (EC 1.1.1.153)
Where:
  sepiapterin = L-sepiapterin
  q-BH2 = L-erythro-7,8-dihydrobiopterin
  p-SPR dimer = complex of 2 p-S213-SPR
  p-S213-SPR: with O-phospho-L-serine at 213
Evidence (PubMed): 18511317

(3) DDAH1 hydrolyses ADMA to DMA and L-Cit
H2O + ADMA → L-Citrulline + DMA
Takes place in: cytosol
Catalyst: DDAH1, dimethylargininase activity (EC 3.5.3.18)
Where:
  ADMA = N(omega),N(omega)-dimethyl-L-argininium(1+)
  L-Citrulline = L-citrulline zwitterion
  DMA = dimethylaminium
Evidence (PubMed): 21898353, 18171027, 19663506, 37296100

Participating genes (4): CYB5B, CYGB, DDAH1, SPR